EMBL GEMs Mycobacterium kyorinense KUM060204T: Nucleotide Metabolism
Organism: Mycobacterium kyorinense KUM060204T
3 reactions and 3 genes.
The model file names no subsystems; reactions are grouped by the subsystem or pathway that their identifiers have in BiGG, VMH, KEGG or MetaCyc, so a group may be only a fragment of its pathway.

reaction | equation | compartment | EC | gene rule | PMID
ADK2: Adenylate kinase (Inorganic triphosphate) | AMP + Inorganic triphosphate <-> ADP + Diphosphate | cytosol | 2.7.4.3 | WP_045373432.1 | -
CTPS1: CTP synthase  NH3 | ATP + Ammonium + UTP -> ADP + CTP + 2 H+ + Phosphate | cytosol | 6.3.4.2 | WP_045378751.1 | -
MCSNAH: 5-Methylcytosine aminohydrolase | H+ + H2O + 5-Methylcytosine <-> Ammonium + Thymine | cytosol | 3.5.4.1 | WP_045376082.1 | -

Genes: WP_045373432.1, WP_045378751.1, WP_045376082.1